MapMan bin: Protein biosynthesis > ribosome biogenesis > rRNA biosynthesis > ITS2 rRNA removal > pre-rRNA cleavage factor (LAS1)
Species: Marchantia polymorpha
Database: MapMan bin assignment (MapMan store resource 538)
Identifier: 17.1.1.9.1
Parent bin: Protein biosynthesis > ribosome biogenesis > rRNA biosynthesis > ITS2 rRNA removal

Genes assigned to this bin (1):
- mapoly0027s0150
